Organism: Bacteroides faecalis. Proteins placed by automatic annotation (unreviewed entries).

Sub-pathway: agmatine from L-arginine
Step 1 of 1: arginine decarboxylase (EC 4.1.1.19). Genes: speA (KGMB02408_00610, A0A401LNK4)
  L-arginine + H(+) = agmatine + CO2 [RHEA:17641]

Pathway: agmatine biosynthesis (amine and polyamine biosynthesis) in Bacteroides faecalis.
